Protein homeostasis > proteolysis > metallopeptidase activities > M48 families
Zea mays, MapMan bin assignment (PLAZA 5.0)

Identifier: 19.4.5.5
Parent bin: Protein homeostasis > proteolysis > metallopeptidase activities
Child terms with annotated genes: Protein homeostasis > proteolysis > metallopeptidase activities > M48 families > zinc metalloprotease (PGM48) (7); Protein homeostasis > proteolysis > metallopeptidase activities > M48 families > zinc metalloprotease (STE24) (1); Protein homeostasis > proteolysis > metallopeptidase activities > M48 families > zinc metalloprotease (OMA1) (1)

Protein homeostasis > proteolysis > metallopeptidase activities > M48 families > zinc metalloprotease (PGM48) (7):
LOC100191294, Zm00001eb202540, Zm00001eb048250, Zm00001eb174780, Zm00001eb332250, Zm00001eb427710, Zm00001eb146790

Protein homeostasis > proteolysis > metallopeptidase activities > M48 families > zinc metalloprotease (STE24) (1):
- LOC100192503 (uncharacterized LOC100192503)

Protein homeostasis > proteolysis > metallopeptidase activities > M48 families > zinc metalloprotease (OMA1) (1):
- LOC100279801 (uncharacterized LOC100279801)
